Pyruvate fermentation to lactate in Mikania micrantha

Class: Fermentation. Proteins placed by automatic annotation (unreviewed entries).

Sub-pathway: (S)-lactate from pyruvate
Step 1 of 1: L-lactate dehydrogenase (EC 1.1.1.27). Genes: E3N88_42593 (A0A5N6LAK9), E3N88_44340 (A0A5N6LCW0), E3N88_03626 (A0A5N6QA16)
  (S)-lactate + NAD(+) = pyruvate + NADH + H(+) [RHEA:23444]
